L-isoleucine biosynthesis in Nocardioides mangrovicus

Class: Amino-acid biosynthesis. Proteins placed by automatic annotation (unreviewed entries).

Sub-pathway: 2-oxobutanoate from L-threonine
Step 1 of 1: threonine ammonia-lyase (EC 4.3.1.19). Genes: D9V37_01925 (A0A3L8P7L4)
  L-threonine = 2-oxobutanoate + NH4(+) [RHEA:22108]

Sub-pathway: 2-oxobutanoate from pyruvate
Step 1 of 3: (R)-citramalate synthase (EC 2.3.3.21). Genes: D9V37_04190 (A0A3L8P7C8)
  pyruvate + acetyl-CoA + H2O = (3R)-citramalate + CoA + H(+) [RHEA:19045]

Sub-pathway: L-isoleucine from 2-oxobutanoate
Step 1 of 4: acetolactate synthase (EC 2.2.1.6). Genes: ilvN (D9V37_04080, A0A3L8P6X3), D9V37_04075 (A0A3L8P7B1)
  2 pyruvate + H(+) = (2S)-2-acetolactate + CO2 [RHEA:25249]
Step 2 of 4: ketol-acid reductoisomerase (NADP(+)) (EC 1.1.1.86); ketol-acid reductoisomerase [NAD(P)(+)] (EC 1.1.1.383). Genes: ilvC (D9V37_04085, A0A3L8P7Z6)
  (2R)-2,3-dihydroxy-3-methylbutanoate + NADP(+) = (2S)-2-acetolactate + NADPH + H(+) [RHEA:22068]
  (2R,3R)-2,3-dihydroxy-3-methylpentanoate + NADP(+) = (S)-2-ethyl-2-hydroxy-3-oxobutanoate + NADPH + H(+) [RHEA:13493]
Step 3 of 4: dihydroxy-acid dehydratase (EC 4.2.1.9). Genes: ilvD (D9V37_04055, A0A3L8P772)
  (2R)-2,3-dihydroxy-3-methylbutanoate = 3-methyl-2-oxobutanoate + H2O [RHEA:24809]
  (2R,3R)-2,3-dihydroxy-3-methylpentanoate = (S)-3-methyl-2-oxopentanoate + H2O [RHEA:27694]
Step 4 of 4: branched-chain-amino-acid transaminase (EC 2.6.1.42). Genes: D9V37_04170 (A0A3L8P795)
  L-isoleucine + 2-oxoglutarate = (S)-3-methyl-2-oxopentanoate + L-glutamate [RHEA:24801]
  L-leucine + 2-oxoglutarate = 4-methyl-2-oxopentanoate + L-glutamate [RHEA:18321]
  L-valine + 2-oxoglutarate = 3-methyl-2-oxobutanoate + L-glutamate [RHEA:24813]
